Pathway: Tyrosine metabolism - Amborella trichopoda
KEGG pathway atr00350
Organism: Amborella trichopoda (Eukaryotes > Plants > Basal angiosperms > Amborella family)
Genes are placed on KEGG's reference pathway by orthology. The organism may not use every step.
Class: Metabolism > Amino acid metabolism

[Tyrosine degradation, tyrosine => homogentisate (module M00044, complete in this genome)]
Step 1: L-Tyrosine <=> 3-(4-Hydroxyphenyl)pyruvate. L-Tyrosine + 2-Oxoglutarate <=> 3-(4-Hydroxyphenyl)pyruvate + L-Glutamate (R00734, EC 2.6.1.1, 2.6.1.5, 2.6.1.9). Catalysed by aspartate aminotransferase, chloroplastic: ASP5 (18438519); tyrosine aminotransferase: 18425344; histidinol-phosphate aminotransferase: 18441054; aspartate aminotransferase, cytoplasmic: 18426621; aspartate aminotransferase, mitochondrial: ASP1 (18426336); bifunctional aspartate aminotransferase and glutamate/aspartate-prephenate aminotransferase: AAT (18422116).
Step 2: 3-(4-Hydroxyphenyl)pyruvate => Homogentisate. 3-(4-Hydroxyphenyl)pyruvate + Oxygen <=> Homogentisate + CO2 (R02521, EC 1.13.11.27). Catalysed by 4-hydroxyphenylpyruvate dioxygenase: PDS1 (18443154).
Step 3: Homogentisate => 4-Maleylacetoacetate. Homogentisate + Oxygen <=> 4-Maleylacetoacetate (R02519, EC 1.13.11.5). Catalysed by homogentisate 1,2-dioxygenase: HGO (18448173).
Step 4: 4-Maleylacetoacetate <=> 4-Fumarylacetoacetate (R03181, EC 5.2.1.2). Catalysed by maleylacetoacetate isomerase: 18427841, 18441544.
Step 5: 4-Fumarylacetoacetate => Acetoacetate + Fumarate. Acetoacetate + Fumarate <=> 4-Fumarylacetoacetate + H2O (R01364, EC 3.7.1.2). Catalysed by fumarylacetoacetase: 18429746.

[Further reactions]
3,4-Dihydroxy-L-phenylalanine => Dopamine. 3,4-Dihydroxy-L-phenylalanine <=> Dopamine + CO2 (R02080, EC 4.1.1.28). Catalysed by aromatic-L-amino-acid/L-tryptophan decarboxylase: 18427198, 18427200, AAS (18444147).
L-Tyrosine => Tyramine. L-Tyrosine <=> Tyramine + CO2 (R00736, EC 4.1.1.28). Catalysed by aromatic-L-amino-acid/L-tryptophan decarboxylase: 18427198, 18427200, AAS.
Tyramine => 4-Hydroxyphenylacetaldehyde. Tyramine + H2O + Oxygen <=> 4-Hydroxyphenylacetaldehyde + Ammonia + Hydrogen peroxide (R02382, EC 1.4.3.21). Catalysed by primary-amine oxidase: 18435143, 18447660.
3-Fumarylpyruvate => Pyruvate + Fumarate. 3-Fumarylpyruvate + H2O <=> Fumarate + Pyruvate (R01085, EC 3.7.1.5). Catalysed by acylpyruvate hydrolase: 18428082, 18445055.
3-(4-Hydroxyphenyl)pyruvate <=> 2-Hydroxy-3-(4-hydroxyphenyl)propenoate (R03342, EC 5.3.2.1). Catalysed by phenylpyruvate tautomerase: 18440677.
Dopamine => 3,4-Dihydroxyphenylacetaldehyde. Dopamine + H2O + Oxygen <=> 3,4-Dihydroxyphenylacetaldehyde + Ammonia + Hydrogen peroxide (R04300, EC 1.4.3.21). Catalysed by primary-amine oxidase: 18435143, 18447660.
3,4-Dihydroxyphenylethyleneglycol <=> 3,4-Dihydroxymandelaldehyde. 3,4-Dihydroxyphenylethyleneglycol + NAD+ <=> 3,4-Dihydroxymandelaldehyde + NADH + H+ (R04880, EC 1.1.1.1). Catalysed by alcohol dehydrogenase: 18426543, 18438407; S-(hydroxymethyl)glutathione dehydrogenase / alcohol dehydrogenase: 18423340, 18423344, 18426014, 18426021, 18439202; alcohol dehydrogenase class-P: 18448318, 18448319.

[Modules complete in this genome]
Tyrosine degradation, tyrosine => homogentisate (M00044)
